Pathway: Sulfur metabolism - Metallosphaera tengchongensis
KEGG pathway mten00920
Organism: Metallosphaera tengchongensis (Prokaryotes > Archaea > Thermoproteota > Metallosphaera)
Derived from the reference map by orthology, which does not show that the pathway is active here.
Class: Metabolism > Energy metabolism

[Reactions]
* Thiosulfate => Tetrathionate. 2 Thiosulfate + Decylubiquinone <=> Tetrathionate + Decylubiquinol (R07177, EC 1.8.5.2). Catalysed by thiosulfate dehydrogenase (quinone) small subunit: GWK48_07105; thiosulfate dehydrogenase (quinone) large subunit: GWK48_07055, GWK48_07110.
* O-Succinyl-L-homoserine + Hydrogen sulfide => Succinate + L-Homocysteine. O-Succinyl-L-homoserine + Hydrogen sulfide <=> L-Homocysteine + Succinate (R01288, EC 2.5.1.48). Catalysed by cystathionine gamma-synthase: GWK48_09000.
* Hydrogen sulfide => Polysulfide. n Hydrogen sulfide + n Quinone <=> Polysulfide + n Hydroquinone (R10152, EC 1.8.5.4). Catalysed by sulfide:quinone oxidoreductase: GWK48_03615, GWK48_07155, GWK48_08160, GWK48_10900.
* Methanethiol => Hydrogen sulfide. Methanethiol + Oxygen + H2O <=> Hydrogen sulfide + Formaldehyde + Hydrogen peroxide (R01851, EC 1.8.3.4). Catalysed by methanethiol oxidase: GWK48_09725.
* Thiosulfate => Sulfite. Thiosulfate + Cyanide ion <=> Sulfite + Thiocyanate (R01931, EC 2.8.1.1). Catalysed by thiosulfate/3-mercaptopyruvate sulfurtransferase: GWK48_07140.

[Modules complete in this genome]
* Sulfur oxidation, tetrathionate intermediate (S4I) pathway, thiosulfate => sulfur + sulfate + thiosulfate (M00984)
* Sulfur reduction, sulfur => sulfide (M00986)
